One subsystem of EMBL GEMs Gemmobacter nectariphilus DSM 15620, a genome-scale metabolic model of Gemmobacter nectariphilus DSM 15620: 11 reactions and 11 genes.
The model file names no subsystems; reactions are grouped by the subsystem or pathway that their identifiers have in BiGG, VMH, KEGG or MetaCyc, so a group may be only a fragment of its pathway.

reaction | equation | compartment | EC | gene rule | PMID
Glucose 6-phosphate dehydrogenase | D-Glucose 6-phosphate + NADP+ <-> 6-phospho-D-glucono-1,5-lactone + H+ + NADPH | cytosol | 1.1.1.49 | WP_028031531.1 | -
6-phosphogluconolactonase | 6-phospho-D-glucono-1,5-lactone + H2O -> 6-Phospho-D-gluconate + H+ | cytosol | 3.1.1.31 | WP_028031530.1 | -
6-phosphogluconate dehydratase | 6-Phospho-D-gluconate -> 2-Dehydro-3-deoxy-D-gluconate 6-phosphate + H2O | cytosol | 4.2.1.12 | WP_028030081.1 or WP_028030455.1 | -
2-dehydro-3-deoxy-phosphogluconate aldolase | 2-Dehydro-3-deoxy-D-gluconate 6-phosphate -> Glyceraldehyde 3-phosphate + Pyruvate | cytosol | 4.1.2.55 | WP_028028415.1 | -
Transaldolase | Glyceraldehyde 3-phosphate + Sedoheptulose 7-phosphate <-> D-Erythrose 4-phosphate + D-Fructose 6-phosphate | cytosol | 2.2.1.2 | WP_028028326.1 | -
Transketolase | D-Erythrose 4-phosphate + D-Xylulose 5-phosphate <-> D-Fructose 6-phosphate + Glyceraldehyde 3-phosphate | cytosol | 2.2.1.1 | WP_028028373.1 | -
Transketolase | Alpha-D-Ribose 5-phosphate + D-Xylulose 5-phosphate <-> Glyceraldehyde 3-phosphate + Sedoheptulose 7-phosphate | cytosol | 2.2.1.1 | WP_028028373.1 | -
Glucose 6 phosphate isomerase | D-Glucose 6-phosphate <-> Beta D glucose 6 phosphate | cytosol | 5.3.1.9 | WP_035026824.1 | -
Beta-D-Glucose-6-phosphate NADP+ 1-oxoreductase | NADP+ + Beta D glucose 6 phosphate -> 6-phospho-D-glucono-1,5-lactone + H+ + NADPH | cytosol | 1.1.1.49 | WP_028031531.1 | -
Ribose-5-phosphate isomerase | Alpha-D-Ribose 5-phosphate <-> D-Ribulose 5-phosphate | cytosol | 5.3.1.6 | WP_028030324.1 or WP_028031758.1 | -
Ribulose 5-phosphate 3-epimerase | D-Ribulose 5-phosphate <-> D-Xylulose 5-phosphate | cytosol | 5.1.3.1 | WP_028028662.1 | -

Genes: WP_028028415.1, WP_028030081.1, WP_028030455.1, WP_028031531.1, WP_035026824.1, WP_028031530.1, WP_028028662.1, WP_028030324.1, WP_028031758.1, WP_028028326.1, WP_028028373.1

Subsystem: Pentose phosphate pathway